Tricarboxylic acid cycle in Streptomyces tubercidicus

Class: Carbohydrate metabolism. Proteins placed by automatic annotation (unreviewed entries).

Sub-pathway: isocitrate from oxaloacetate
Step 1 of 2: citrate synthase (unknown stereospecificity) (EC 2.3.3.16); citrate (Si)-synthase (EC 2.3.3.1). Genes: Stube_14760 (A0A640UL84), Stube_44110 (A0A640UUD1)
  oxaloacetate + acetyl-CoA + H2O = citrate + CoA + H(+) [RHEA:16845]
Step 2 of 2: aconitate hydratase (EC 4.2.1.3). Genes: Stube_12880 (A0A640UQQ4)
  citrate = D-threo-isocitrate [RHEA:10336]

Sub-pathway: succinyl-CoA from 2-oxoglutarate (dehydrogenase route)
Step 1 of 1: dihydrolipoyllysine-residue succinyltransferase (EC 2.3.1.61); oxoglutarate dehydrogenase (succinyl-transferring) (EC 1.2.4.2); 2-oxoglutarate decarboxylase (EC 4.1.1.71); 2-hydroxy-3-oxoadipate synthase (EC 2.2.1.5). Genes: kgd (Stube_19790, A0A640UTC9)
  N(6)-[(R)-dihydrolipoyl]-L-lysyl-[protein] + succinyl-CoA = N(6)-[(R)-S(8)-succinyldihydrolipoyl]-L-lysyl-[protein] + CoA [RHEA:15213]
  N(6)-[(R)-lipoyl]-L-lysyl-[protein] + 2-oxoglutarate + H(+) = N(6)-[(R)-S(8)-succinyldihydrolipoyl]-L-lysyl-[protein] + CO2 [RHEA:12188]
  2-oxoglutarate + H(+) = succinate semialdehyde + CO2 [RHEA:10524]
  glyoxylate + 2-oxoglutarate + H(+) = 2-hydroxy-3-oxoadipate + CO2 [RHEA:14341]

Sub-pathway: succinate from succinyl-CoA (ligase route)
Step 1 of 1: succinate--CoA ligase (ADP-forming) (EC 6.2.1.5); succinate--CoA ligase (GDP-forming) (EC 6.2.1.4). Genes: sucD (Stube_24510, A0A640UNW9), sucC1 (Stube_24520, A0A640UPZ5)
  succinate + ATP + CoA = succinyl-CoA + ADP + phosphate [RHEA:17661]
  GTP + succinate + CoA = succinyl-CoA + GDP + phosphate [RHEA:22120]

Sub-pathway: fumarate from succinate (eukaryal route)
Step 1 of 1: succinate dehydrogenase (EC 1.3.5.1). Genes: Stube_23840 (A0A640USK2)
  a quinone + succinate = fumarate + a quinol [RHEA:40523]

Sub-pathway: (S)-malate from fumarate
Step 1 of 1: fumarate hydratase (EC 4.2.1.2). Genes: fumC (Stube_21900, A0A640UP20)
  (S)-malate = fumarate + H2O [RHEA:12460]

Not placed at a step:
Other members. Genes: Stube_14770 (A0A640UN72), Stube_25120 (A0A640UQ50), Stube_67280 (A0A640V571)
